DNA damage response > nucleotide excision repair (NER) > multi-functional TFIIh complex > core module > subunit SSL2/XPB
Lotus japonicus, MapMan bin assignment (MapMan store resource 543)

Identifier: 14.6.3.2.3
Parent bin: DNA damage response > nucleotide excision repair (NER) > multi-functional TFIIh complex > core module

Genes assigned to this bin (1):
- lotjagi4g1v0428600
